# Pavir.8NG124600 targets (part 1 of 2)

Organism: Panicum virgatum
Source: PlantRegMap

Genes with the motif in their promoter (2187):
Pavir.1KG000200 Pavir.1KG001500 Pavir.1KG008100 Pavir.1KG009300 Pavir.1KG014000 Pavir.1KG017300 Pavir.1KG019200 Pavir.1KG019500 Pavir.1KG022600 Pavir.1KG023600 Pavir.1KG031000 Pavir.1KG031300 Pavir.1KG045200 Pavir.1KG049600 Pavir.1KG049700 Pavir.1KG062600 Pavir.1KG066100 Pavir.1KG068900 Pavir.1KG073600 Pavir.1KG074400 Pavir.1KG078000 Pavir.1KG079200 Pavir.1KG079800 Pavir.1KG090900 Pavir.1KG096200
Pavir.1KG096600 Pavir.1KG103800 Pavir.1KG105400 Pavir.1KG109400 Pavir.1KG109700 Pavir.1KG114000 Pavir.1KG124300 Pavir.1KG137600 Pavir.1KG139100 Pavir.1KG140300 Pavir.1KG142100 Pavir.1KG155200 Pavir.1KG155400 Pavir.1KG155600 Pavir.1KG165100 Pavir.1KG173600 Pavir.1KG183700 Pavir.1KG187100 Pavir.1KG197100 Pavir.1KG200400 Pavir.1KG208400 Pavir.1KG212100 Pavir.1KG220300 Pavir.1KG220700 Pavir.1KG225300
Pavir.1KG237400 Pavir.1KG238400 Pavir.1KG243400 Pavir.1KG256300 Pavir.1KG259200 Pavir.1KG259900 Pavir.1KG262400 Pavir.1KG263600 Pavir.1KG263900 Pavir.1KG270600 Pavir.1KG272700 Pavir.1KG276500 Pavir.1KG276900 Pavir.1KG282000 Pavir.1KG297900 Pavir.1KG298500 Pavir.1KG314800 Pavir.1KG315100 Pavir.1KG318400 Pavir.1KG342500 Pavir.1KG357000 Pavir.1KG362300 Pavir.1KG362400 Pavir.1KG362900 Pavir.1KG365300
Pavir.1KG377800 Pavir.1KG388000 Pavir.1KG392300 Pavir.1KG402600 Pavir.1KG408800 Pavir.1KG411000 Pavir.1KG414200 Pavir.1KG415100 Pavir.1KG416700 Pavir.1KG418600 Pavir.1KG420600 Pavir.1KG432200 Pavir.1KG434500 Pavir.1KG435400 Pavir.1KG440800 Pavir.1KG443200 Pavir.1KG448500 Pavir.1KG448900 Pavir.1KG459200 Pavir.1KG463100 Pavir.1KG471500 Pavir.1KG476000 Pavir.1KG476200 Pavir.1KG477000 Pavir.1KG484600
Pavir.1KG486200 Pavir.1KG490500 Pavir.1KG496100 Pavir.1KG498100 Pavir.1KG499100 Pavir.1KG501400 Pavir.1KG512000 Pavir.1KG516600 Pavir.1KG520000 Pavir.1KG526800 Pavir.1KG539900 Pavir.1KG546300 Pavir.1KG552600 Pavir.1KG552800 Pavir.1NG003700 Pavir.1NG003800 Pavir.1NG006300 Pavir.1NG014700 Pavir.1NG017000 Pavir.1NG017200 Pavir.1NG017500 Pavir.1NG017600 Pavir.1NG018900 Pavir.1NG021000 Pavir.1NG021600
Pavir.1NG022000 Pavir.1NG026700 Pavir.1NG035000 Pavir.1NG045800 Pavir.1NG049300 Pavir.1NG051400 Pavir.1NG058700 Pavir.1NG063300 Pavir.1NG064000 Pavir.1NG065200 Pavir.1NG066200 Pavir.1NG073700 Pavir.1NG074000 Pavir.1NG081700 Pavir.1NG081900 Pavir.1NG087300 Pavir.1NG092800 Pavir.1NG096900 Pavir.1NG101300 Pavir.1NG110200 Pavir.1NG114700 Pavir.1NG123000 Pavir.1NG134500 Pavir.1NG134600 Pavir.1NG135500
Pavir.1NG139300 Pavir.1NG140200 Pavir.1NG140500 Pavir.1NG142900 Pavir.1NG148700 Pavir.1NG154600 Pavir.1NG159200 Pavir.1NG160000 Pavir.1NG168000 Pavir.1NG177100 Pavir.1NG177400 Pavir.1NG181600 Pavir.1NG186400 Pavir.1NG192100 Pavir.1NG197400 Pavir.1NG200600 Pavir.1NG203500 Pavir.1NG207800 Pavir.1NG210000 Pavir.1NG211100 Pavir.1NG217200 Pavir.1NG231800 Pavir.1NG232800 Pavir.1NG236100 Pavir.1NG237100
Pavir.1NG240500 Pavir.1NG241000 Pavir.1NG241800 Pavir.1NG245300 Pavir.1NG250300 Pavir.1NG251800 Pavir.1NG253600 Pavir.1NG254000 Pavir.1NG255400 Pavir.1NG264700 Pavir.1NG267500 Pavir.1NG268700 Pavir.1NG274700 Pavir.1NG274800 Pavir.1NG291500 Pavir.1NG299000 Pavir.1NG299100 Pavir.1NG303500 Pavir.1NG305200 Pavir.1NG307400 Pavir.1NG336200 Pavir.1NG340800 Pavir.1NG342500 Pavir.1NG343400 Pavir.1NG356200
Pavir.1NG366300 Pavir.1NG368200 Pavir.1NG375500 Pavir.1NG376900 Pavir.1NG380300 Pavir.1NG384900 Pavir.1NG386400 Pavir.1NG389100 Pavir.1NG396800 Pavir.1NG407300 Pavir.1NG424500 Pavir.1NG426200 Pavir.1NG427700 Pavir.1NG428100 Pavir.1NG434500 Pavir.1NG435300 Pavir.1NG435400 Pavir.1NG436700 Pavir.1NG443700 Pavir.1NG458000 Pavir.1NG461100 Pavir.1NG465600 Pavir.1NG465900 Pavir.1NG466000 Pavir.1NG473800
Pavir.1NG478700 Pavir.1NG483500 Pavir.1NG483800 Pavir.1NG486600 Pavir.1NG499300 Pavir.1NG499900 Pavir.1NG500600 Pavir.1NG509100 Pavir.1NG521400 Pavir.1NG531500 Pavir.1NG535100 Pavir.1NG550600 Pavir.1NG554800 Pavir.2KG012800 Pavir.2KG017100 Pavir.2KG028200 Pavir.2KG029500 Pavir.2KG041100 Pavir.2KG045000 Pavir.2KG049900 Pavir.2KG057500 Pavir.2KG059500 Pavir.2KG059600 Pavir.2KG061000 Pavir.2KG079100
Pavir.2KG081100 Pavir.2KG083000 Pavir.2KG092400 Pavir.2KG101600 Pavir.2KG109800 Pavir.2KG116600 Pavir.2KG120600 Pavir.2KG121200 Pavir.2KG122300 Pavir.2KG126300 Pavir.2KG126600 Pavir.2KG131200 Pavir.2KG134800 Pavir.2KG142800 Pavir.2KG143100 Pavir.2KG146000 Pavir.2KG151600 Pavir.2KG159400 Pavir.2KG163600 Pavir.2KG166200 Pavir.2KG166300 Pavir.2KG171700 Pavir.2KG174000 Pavir.2KG175400 Pavir.2KG179500
Pavir.2KG187500 Pavir.2KG188000 Pavir.2KG195000 Pavir.2KG196800 Pavir.2KG201300 Pavir.2KG202600 Pavir.2KG204600 Pavir.2KG209000 Pavir.2KG223300 Pavir.2KG237200 Pavir.2KG238700 Pavir.2KG239600 Pavir.2KG245600 Pavir.2KG246000 Pavir.2KG251100 Pavir.2KG255400 Pavir.2KG261200 Pavir.2KG267100 Pavir.2KG268300 Pavir.2KG272000 Pavir.2KG273700 Pavir.2KG274100 Pavir.2KG274300 Pavir.2KG277000 Pavir.2KG293600
Pavir.2KG302200 Pavir.2KG308100 Pavir.2KG310000 Pavir.2KG314500 Pavir.2KG315800 Pavir.2KG316400 Pavir.2KG317500 Pavir.2KG322100 Pavir.2KG324900 Pavir.2KG327300 Pavir.2KG335700 Pavir.2KG354300 Pavir.2KG371900 Pavir.2KG373000 Pavir.2KG380500 Pavir.2KG380600 Pavir.2KG386400 Pavir.2KG396100 Pavir.2KG400300 Pavir.2KG401800 Pavir.2KG409700 Pavir.2KG414700 Pavir.2KG420100 Pavir.2KG421600 Pavir.2KG422200
Pavir.2KG423600 Pavir.2KG427200 Pavir.2KG432300 Pavir.2KG440800 Pavir.2KG440900 Pavir.2KG447000 Pavir.2KG453100 Pavir.2KG458100 Pavir.2KG468800 Pavir.2KG470600 Pavir.2KG475100 Pavir.2KG477900 Pavir.2KG481900 Pavir.2KG493200 Pavir.2KG494700 Pavir.2KG511600 Pavir.2KG514900 Pavir.2KG522300 Pavir.2KG528200 Pavir.2KG536100 Pavir.2KG559000 Pavir.2KG568200 Pavir.2KG570300 Pavir.2KG579200 Pavir.2KG581600
Pavir.2NG006400 Pavir.2NG007600 Pavir.2NG008100 Pavir.2NG011400 Pavir.2NG014100 Pavir.2NG022900 Pavir.2NG024300 Pavir.2NG024600 Pavir.2NG024900 Pavir.2NG029200 Pavir.2NG031500 Pavir.2NG038100 Pavir.2NG038200 Pavir.2NG045500 Pavir.2NG049200 Pavir.2NG052300 Pavir.2NG056700 Pavir.2NG065700 Pavir.2NG065800 Pavir.2NG070400 Pavir.2NG073500 Pavir.2NG074700 Pavir.2NG079900 Pavir.2NG087300 Pavir.2NG088500
Pavir.2NG101600 Pavir.2NG111000 Pavir.2NG111300 Pavir.2NG117100 Pavir.2NG129000 Pavir.2NG131700 Pavir.2NG132400 Pavir.2NG135800 Pavir.2NG139400 Pavir.2NG148400 Pavir.2NG159400 Pavir.2NG162400 Pavir.2NG168200 Pavir.2NG183200 Pavir.2NG186000 Pavir.2NG194800 Pavir.2NG195500 Pavir.2NG212000 Pavir.2NG212900 Pavir.2NG213700 Pavir.2NG223100 Pavir.2NG223300 Pavir.2NG229900 Pavir.2NG230900 Pavir.2NG233500
Pavir.2NG241900 Pavir.2NG244200 Pavir.2NG246200 Pavir.2NG251300 Pavir.2NG252200 Pavir.2NG263000 Pavir.2NG268500 Pavir.2NG273500 Pavir.2NG276900 Pavir.2NG277000 Pavir.2NG277500 Pavir.2NG277600 Pavir.2NG279400 Pavir.2NG281800 Pavir.2NG299600 Pavir.2NG305900 Pavir.2NG307000 Pavir.2NG314300 Pavir.2NG316200 Pavir.2NG328400 Pavir.2NG329700 Pavir.2NG346500 Pavir.2NG355500 Pavir.2NG359400 Pavir.2NG361700
Pavir.2NG370000 Pavir.2NG371800 Pavir.2NG381700 Pavir.2NG382300 Pavir.2NG393700 Pavir.2NG407500 Pavir.2NG409000 Pavir.2NG418600 Pavir.2NG418800 Pavir.2NG421600 Pavir.2NG433600 Pavir.2NG433700 Pavir.2NG453100 Pavir.2NG458800 Pavir.2NG461400 Pavir.2NG463600 Pavir.2NG465300 Pavir.2NG469200 Pavir.2NG474000 Pavir.2NG477200 Pavir.2NG480400 Pavir.2NG483100 Pavir.2NG483800 Pavir.2NG483900 Pavir.2NG486500
Pavir.2NG487100 Pavir.2NG487200 Pavir.2NG492000 Pavir.2NG493700 Pavir.2NG494900 Pavir.2NG500400 Pavir.2NG512500 Pavir.2NG520300 Pavir.2NG520800 Pavir.2NG526300 Pavir.2NG546600 Pavir.2NG552000 Pavir.2NG557500 Pavir.2NG560300 Pavir.2NG567000 Pavir.2NG580700 Pavir.2NG583500 Pavir.2NG589800 Pavir.2NG592300 Pavir.2NG594900 Pavir.2NG596900 Pavir.2NG605700 Pavir.2NG609700 Pavir.2NG610200 Pavir.2NG623700
Pavir.2NG624700 Pavir.2NG632100 Pavir.2NG638400 Pavir.2NG638800 Pavir.2NG647300 Pavir.3KG004600 Pavir.3KG004700 Pavir.3KG008200 Pavir.3KG008300 Pavir.3KG017000 Pavir.3KG018700 Pavir.3KG020300 Pavir.3KG037900 Pavir.3KG050600 Pavir.3KG054300 Pavir.3KG054800 Pavir.3KG061600 Pavir.3KG062200 Pavir.3KG063400 Pavir.3KG073100 Pavir.3KG076200 Pavir.3KG082800 Pavir.3KG087600 Pavir.3KG088300 Pavir.3KG094000
Pavir.3KG100500 Pavir.3KG101600 Pavir.3KG108000 Pavir.3KG111000 Pavir.3KG112100 Pavir.3KG118300 Pavir.3KG121200 Pavir.3KG129000 Pavir.3KG131400 Pavir.3KG131800 Pavir.3KG139200 Pavir.3KG141200 Pavir.3KG147800 Pavir.3KG162500 Pavir.3KG163800 Pavir.3KG173900 Pavir.3KG176300 Pavir.3KG177700 Pavir.3KG186400 Pavir.3KG188100 Pavir.3KG191400 Pavir.3KG193000 Pavir.3KG195500 Pavir.3KG197400 Pavir.3KG198700
Pavir.3KG201200 Pavir.3KG205900 Pavir.3KG206100 Pavir.3KG208700 Pavir.3KG212000 Pavir.3KG212300 Pavir.3KG214600 Pavir.3KG215400 Pavir.3KG218700 Pavir.3KG221100 Pavir.3KG222600 Pavir.3KG223400 Pavir.3KG224900 Pavir.3KG226100 Pavir.3KG239600 Pavir.3KG258000 Pavir.3KG259700 Pavir.3KG261500 Pavir.3KG263200 Pavir.3KG264500 Pavir.3KG269100 Pavir.3KG285500 Pavir.3KG286700 Pavir.3KG295300 Pavir.3KG295600
Pavir.3KG307900 Pavir.3KG313800 Pavir.3KG313900 Pavir.3KG323500 Pavir.3KG339700 Pavir.3KG342000 Pavir.3KG345700 Pavir.3KG360300 Pavir.3KG369500 Pavir.3KG375900 Pavir.3KG384300 Pavir.3KG386600 Pavir.3KG395000 Pavir.3KG399400 Pavir.3KG401000 Pavir.3KG402500 Pavir.3KG405800 Pavir.3KG410100 Pavir.3KG411900 Pavir.3KG412200 Pavir.3KG413900 Pavir.3KG418400 Pavir.3KG419700 Pavir.3KG422400 Pavir.3KG423000
Pavir.3KG426200 Pavir.3KG427300 Pavir.3KG434800 Pavir.3KG437700 Pavir.3KG441500 Pavir.3KG442500 Pavir.3KG443300 Pavir.3KG446200 Pavir.3KG446300 Pavir.3KG452000 Pavir.3KG454900 Pavir.3KG459600 Pavir.3KG460000 Pavir.3KG461600 Pavir.3KG464100 Pavir.3KG469500 Pavir.3KG474200 Pavir.3KG476600 Pavir.3KG494500 Pavir.3KG496500 Pavir.3KG511300 Pavir.3KG512000 Pavir.3KG515100 Pavir.3KG517100 Pavir.3KG520300
Pavir.3KG524000 Pavir.3KG529100 Pavir.3KG534200 Pavir.3KG535300 Pavir.3KG541800 Pavir.3KG548300 Pavir.3KG556900 Pavir.3KG564500 Pavir.3KG565100 Pavir.3KG573600 Pavir.3KG573700 Pavir.3KG576800 Pavir.3KG577700 Pavir.3NG000600 Pavir.3NG007900 Pavir.3NG008000 Pavir.3NG013900 Pavir.3NG015300 Pavir.3NG016500 Pavir.3NG017200 Pavir.3NG026900 Pavir.3NG027200 Pavir.3NG029400 Pavir.3NG032900 Pavir.3NG038100
Pavir.3NG041300 Pavir.3NG044800 Pavir.3NG049300 Pavir.3NG049400 Pavir.3NG049700 Pavir.3NG063100 Pavir.3NG071400 Pavir.3NG077700 Pavir.3NG082600 Pavir.3NG083600 Pavir.3NG085100 Pavir.3NG089500 Pavir.3NG101100 Pavir.3NG107200 Pavir.3NG119800 Pavir.3NG122600 Pavir.3NG126300 Pavir.3NG126900 Pavir.3NG128300 Pavir.3NG129800 Pavir.3NG143800 Pavir.3NG158500 Pavir.3NG159400 Pavir.3NG159700 Pavir.3NG160100
Pavir.3NG161400 Pavir.3NG165000 Pavir.3NG165400 Pavir.3NG167300 Pavir.3NG175200 Pavir.3NG178200 Pavir.3NG185800 Pavir.3NG186000 Pavir.3NG187200 Pavir.3NG192500 Pavir.3NG205300 Pavir.3NG207400 Pavir.3NG223100 Pavir.3NG236600 Pavir.3NG238600 Pavir.3NG242000 Pavir.3NG248900 Pavir.3NG250600 Pavir.3NG252100 Pavir.3NG252300 Pavir.3NG262200 Pavir.3NG266000 Pavir.3NG267100 Pavir.3NG271600 Pavir.3NG278300
Pavir.3NG279100 Pavir.3NG280500 Pavir.3NG285300 Pavir.3NG295400 Pavir.3NG299100 Pavir.3NG300000 Pavir.3NG312200 Pavir.3NG312400 Pavir.3NG327700 Pavir.4KG004900 Pavir.4KG013800 Pavir.4KG022100 Pavir.4KG023400 Pavir.4KG025000 Pavir.4KG032200 Pavir.4KG040100 Pavir.4KG046200 Pavir.4KG048500 Pavir.4KG051400 Pavir.4KG062900 Pavir.4KG069400 Pavir.4KG074700 Pavir.4KG077300 Pavir.4KG086600 Pavir.4KG089800
Pavir.4KG090600 Pavir.4KG095900 Pavir.4KG097500 Pavir.4KG099000 Pavir.4KG103100 Pavir.4KG113900 Pavir.4KG114500 Pavir.4KG117300 Pavir.4KG123800 Pavir.4KG128200 Pavir.4KG133500 Pavir.4KG135800 Pavir.4KG137600 Pavir.4KG146600 Pavir.4KG147100 Pavir.4KG148700 Pavir.4KG159300 Pavir.4KG170300 Pavir.4KG170900 Pavir.4KG175000 Pavir.4KG178900 Pavir.4KG181400 Pavir.4KG183000 Pavir.4KG185700 Pavir.4KG192900
Pavir.4KG207500 Pavir.4KG207600 Pavir.4KG213100 Pavir.4KG224500 Pavir.4KG238800 Pavir.4KG240400 Pavir.4KG240600 Pavir.4KG249500 Pavir.4KG252500 Pavir.4KG256000 Pavir.4KG257200 Pavir.4KG257300 Pavir.4KG257500 Pavir.4KG261900 Pavir.4KG268300 Pavir.4KG275800 Pavir.4KG278400 Pavir.4KG279800 Pavir.4KG282300 Pavir.4KG284300 Pavir.4KG292000 Pavir.4KG295600 Pavir.4KG297600 Pavir.4KG310900 Pavir.4KG314900
Pavir.4KG318400 Pavir.4KG320900 Pavir.4KG325300 Pavir.4KG325600 Pavir.4KG327400 Pavir.4KG327900 Pavir.4KG329300 Pavir.4KG340700 Pavir.4KG342400 Pavir.4KG342900 Pavir.4KG348700 Pavir.4KG351300 Pavir.4KG356600 Pavir.4KG364300 Pavir.4KG364500 Pavir.4KG364700 Pavir.4KG374400 Pavir.4KG376200 Pavir.4KG377200 Pavir.4KG377900 Pavir.4KG378900 Pavir.4KG390500 Pavir.4KG396100 Pavir.4KG407500 Pavir.4KG409600
Pavir.4KG410300 Pavir.4NG006300 Pavir.4NG010800 Pavir.4NG012600 Pavir.4NG023900 Pavir.4NG025100 Pavir.4NG031200 Pavir.4NG046500 Pavir.4NG055400 Pavir.4NG058200 Pavir.4NG061000 Pavir.4NG066200 Pavir.4NG069500 Pavir.4NG081000 Pavir.4NG082200 Pavir.4NG082300 Pavir.4NG085800 Pavir.4NG088300 Pavir.4NG092100 Pavir.4NG099800 Pavir.4NG102900 Pavir.4NG104000 Pavir.4NG106500 Pavir.4NG110300 Pavir.4NG114700
Pavir.4NG114800 Pavir.4NG115200 Pavir.4NG125500 Pavir.4NG143400 Pavir.4NG146100 Pavir.4NG147100 Pavir.4NG151500 Pavir.4NG155200 Pavir.4NG155300 Pavir.4NG157500 Pavir.4NG157600 Pavir.4NG159000 Pavir.4NG164100 Pavir.4NG167500 Pavir.4NG173000 Pavir.4NG179600 Pavir.4NG180800 Pavir.4NG181600 Pavir.4NG181700 Pavir.4NG185100 Pavir.4NG189800 Pavir.4NG195700 Pavir.4NG196400 Pavir.4NG207400 Pavir.4NG211000
Pavir.4NG213300 Pavir.4NG228400 Pavir.4NG230200 Pavir.4NG239400 Pavir.4NG241000 Pavir.4NG242000 Pavir.4NG242100 Pavir.4NG244000 Pavir.4NG250400 Pavir.4NG256000 Pavir.4NG256100 Pavir.4NG260300 Pavir.4NG263300 Pavir.4NG272900 Pavir.4NG274700 Pavir.4NG280700 Pavir.4NG287400 Pavir.4NG288500 Pavir.4NG293700 Pavir.4NG295400 Pavir.4NG296000 Pavir.4NG301000 Pavir.4NG304400 Pavir.4NG312700 Pavir.4NG314600
Pavir.4NG316800 Pavir.4NG319000 Pavir.4NG322600 Pavir.4NG325300 Pavir.4NG326300 Pavir.4NG327100 Pavir.4NG331700 Pavir.4NG337300 Pavir.4NG338900 Pavir.4NG339400 Pavir.4NG343000 Pavir.5KG005800 Pavir.5KG016300 Pavir.5KG021300 Pavir.5KG025500 Pavir.5KG027800 Pavir.5KG029600 Pavir.5KG031700 Pavir.5KG034800 Pavir.5KG036100 Pavir.5KG041700 Pavir.5KG053300 Pavir.5KG058800 Pavir.5KG063200 Pavir.5KG067700
Pavir.5KG080600 Pavir.5KG083900 Pavir.5KG084600 Pavir.5KG085800 Pavir.5KG088700 Pavir.5KG090700 Pavir.5KG092500 Pavir.5KG094200 Pavir.5KG094300 Pavir.5KG100900 Pavir.5KG103400 Pavir.5KG114000 Pavir.5KG126300 Pavir.5KG134500 Pavir.5KG152700 Pavir.5KG156200 Pavir.5KG158800 Pavir.5KG164200 Pavir.5KG182900 Pavir.5KG185200 Pavir.5KG189300 Pavir.5KG198400 Pavir.5KG213600 Pavir.5KG217600 Pavir.5KG234300
Pavir.5KG234700 Pavir.5KG236900 Pavir.5KG241700 Pavir.5KG244000 Pavir.5KG247000 Pavir.5KG256500 Pavir.5KG265000 Pavir.5KG268700 Pavir.5KG273300 Pavir.5KG282100 Pavir.5KG282200 Pavir.5KG289600 Pavir.5KG293500 Pavir.5KG294600 Pavir.5KG296500 Pavir.5KG298200 Pavir.5KG303600 Pavir.5KG308000 Pavir.5KG310800 Pavir.5KG316400 Pavir.5KG318300 Pavir.5KG327000 Pavir.5KG328400 Pavir.5KG331100 Pavir.5KG338500
Pavir.5KG344400 Pavir.5KG346800 Pavir.5KG360200 Pavir.5KG361600 Pavir.5KG362500 Pavir.5KG364100 Pavir.5KG385300 Pavir.5KG388500 Pavir.5KG389300 Pavir.5KG389700 Pavir.5KG393400 Pavir.5KG394000 Pavir.5KG410700 Pavir.5KG411500 Pavir.5KG412300 Pavir.5KG413300 Pavir.5KG413500 Pavir.5KG413600 Pavir.5KG429400 Pavir.5KG434300 Pavir.5KG434500 Pavir.5KG446600 Pavir.5KG448600 Pavir.5KG449400 Pavir.5KG450100
Pavir.5KG456100 Pavir.5KG457000 Pavir.5KG457100 Pavir.5KG458500 Pavir.5KG478400 Pavir.5KG485400 Pavir.5KG494800 Pavir.5KG495000 Pavir.5KG500100 Pavir.5KG504100 Pavir.5KG508400 Pavir.5KG508900 Pavir.5KG512100 Pavir.5KG515800 Pavir.5KG521100 Pavir.5KG527000 Pavir.5KG535400 Pavir.5KG537400 Pavir.5KG539200 Pavir.5KG544200 Pavir.5KG547500 Pavir.5KG552200 Pavir.5KG552300 Pavir.5KG555800 Pavir.5KG561800
Pavir.5KG562700 Pavir.5KG569500 Pavir.5KG586600 Pavir.5KG587400 Pavir.5KG588400 Pavir.5KG595600 Pavir.5KG601200 Pavir.5KG602800 Pavir.5KG604800 Pavir.5KG610300 Pavir.5KG616700 Pavir.5KG619500 Pavir.5KG620200 Pavir.5KG621000 Pavir.5KG622400 Pavir.5KG626200 Pavir.5KG627500 Pavir.5KG633200 Pavir.5KG641200 Pavir.5KG642900 Pavir.5KG645100 Pavir.5KG649500 Pavir.5KG650200 Pavir.5KG652400 Pavir.5KG660400
Pavir.5KG673200 Pavir.5KG677500 Pavir.5KG678100 Pavir.5KG678200 Pavir.5KG682200 Pavir.5KG683800 Pavir.5KG683900 Pavir.5KG686700 Pavir.5KG696800 Pavir.5KG702000 Pavir.5KG703100 Pavir.5KG704000 Pavir.5KG708200 Pavir.5KG713000 Pavir.5KG713400 Pavir.5KG717600 Pavir.5KG717700 Pavir.5KG718000 Pavir.5KG722200 Pavir.5KG725700 Pavir.5KG729200 Pavir.5KG731500 Pavir.5KG732600 Pavir.5KG733500 Pavir.5KG742300
Pavir.5KG742800 Pavir.5KG745200 Pavir.5KG755800 Pavir.5KG763700 Pavir.5KG767100 Pavir.5KG771000 Pavir.5KG772000 Pavir.5KG774900 Pavir.5KG776300 Pavir.5KG776400 Pavir.5KG777200 Pavir.5KG778800 Pavir.5KG778900 Pavir.5KG780300 Pavir.5NG007600 Pavir.5NG007900 Pavir.5NG012700 Pavir.5NG018900 Pavir.5NG022500 Pavir.5NG029300 Pavir.5NG032800 Pavir.5NG038400 Pavir.5NG048700 Pavir.5NG065800 Pavir.5NG076000
Pavir.5NG083600 Pavir.5NG083700 Pavir.5NG089400 Pavir.5NG092600 Pavir.5NG096800 Pavir.5NG099600 Pavir.5NG104100 Pavir.5NG107500 Pavir.5NG112100 Pavir.5NG114600 Pavir.5NG114700 Pavir.5NG116900 Pavir.5NG119900 Pavir.5NG122400 Pavir.5NG128200 Pavir.5NG128800 Pavir.5NG132700 Pavir.5NG138000 Pavir.5NG142600 Pavir.5NG144200 Pavir.5NG144800 Pavir.5NG144900 Pavir.5NG152900 Pavir.5NG159800 Pavir.5NG165300
Pavir.5NG180000 Pavir.5NG185400 Pavir.5NG186200 Pavir.5NG193600 Pavir.5NG200400 Pavir.5NG200500 Pavir.5NG200700 Pavir.5NG206100 Pavir.5NG208400 Pavir.5NG213300 Pavir.5NG215600 Pavir.5NG220800 Pavir.5NG229900 Pavir.5NG232200 Pavir.5NG232700 Pavir.5NG244100 Pavir.5NG244200 Pavir.5NG245700 Pavir.5NG247700 Pavir.5NG247800 Pavir.5NG249100 Pavir.5NG251900 Pavir.5NG252800 Pavir.5NG256200 Pavir.5NG256300
